Aromatic Compounds Degradation, B Ketoadipate pathway in Paenibacillus pabuli NBRC 13638
Subsystem of EMBL GEMs Paenibacillus pabuli NBRC 13638, a genome-scale metabolic model of Paenibacillus pabuli NBRC 13638. It holds 6 reactions and 4 genes.
The model file names no subsystems; reactions are grouped by the subsystem or pathway that their identifiers have in BiGG, VMH, KEGG or MetaCyc, so a group may be only a fragment of its pathway.

1. 4 hydroxybenzoate NADPHoxygen oxidoreductase  3 hydroxylating, EC 1.14.13.33
   4-Hydroxybenzoate + H+ + NADPH + O2 => H2O + NADP+ + 3,4-Dihydroxybenzoate  (cytosol)
   Genes: WP_062322001.1

2. Protocatechuate 3 4 dioxygenase, EC 1.13.11.3
   O2 + 3,4-Dihydroxybenzoate => 2 H+ + Cis,cis-Butadiene-1,2,4-tricarboxylate  (cytosol)

3. MUCCY kt, EC 5.5.1.2
   H+ + Cis,cis-Butadiene-1,2,4-tricarboxylate => 4-Carboxymuconolactone  (cytosol)

4. 4CMLCL kt, EC 4.1.1.44
   H+ + 4-Carboxymuconolactone => CO2 + 5-Oxo-4,5-dihydrofuran-2-acetate  (cytosol)
   Genes: WP_062319089.1

5. 3-oxoadipate enol-lactone hydrolase, EC 3.1.1.24
   H2O + 5-Oxo-4,5-dihydrofuran-2-acetate => H+ + 3-Oxoadipate  (cytosol)
   Genes: WP_062325817.1

6. Dehydroshikimate dehydratase, EC 4.2.1.118
   3-Dehydroshikimate => H2O + 3,4-Dihydroxybenzoate  (cytosol)
   Genes: WP_062324788.1

Genes: WP_062319089.1, WP_062322001.1, WP_062324788.1, WP_062325817.1